MapMan bin: Photosynthesis > photophosphorylation > photosystem II > LHC-II complex > component LHCb6
Species: Oryza sativa ssp. indica
Database: MapMan bin assignment (PLAZA 5.0)
Identifier: 1.1.1.1.4
Parent bin: Photosynthesis > photophosphorylation > photosystem II > LHC-II complex

Genes assigned to this bin (1):
- OsR498G0408688400.01
